Organism: Allomicrovenator marinus. Proteins placed by automatic annotation (unreviewed entries).

Sub-pathway: (S)-ureidoglycolate from allantoate (aminidohydrolase route)
Step 1 of 1: allantoicase (EC 3.5.3.4). Genes: alc (FRD01_23070, A0A5B8Y142)
  allantoate + H2O = (S)-ureidoglycolate + urea [RHEA:11016]

Pathway: (S)-allantoin degradation (nitrogen metabolism) in Allomicrovenator marinus.
